Pathway: Glycerophospholipid metabolism - Ruminiclostridium herbifermentans
KEGG pathway rher00564
Organism: Ruminiclostridium herbifermentans (Prokaryotes > Bacteria > Clostridia > Ruminiclostridium)
The steps and any description are KEGG's general ones. This genome's genes are matched to them by orthology.
Class: Metabolism > Lipid metabolism

## Phosphatidylethanolamine (PE) biosynthesis, PA => PS => PE (module M00093, complete in this genome)
(1) Phosphatidate => CDP-diacylglycerol. CTP + Phosphatidate <=> Diphosphate + CDP-diacylglycerol (R01799, EC 2.7.7.41). Catalysed by phosphatidate cytidylyltransferase: EHE19_012560.
(2) CDP-diacylglycerol => Phosphatidylserine. CDP-diacylglycerol + L-Serine <=> CMP + Phosphatidylserine (R01800, EC 2.7.8.8). Catalysed by CDP-diacylglycerol---serine O-phosphatidyltransferase: pssA (EHE19_000065).
(3) Phosphatidylserine => Phosphatidylethanolamine. Phosphatidylserine <=> Phosphatidylethanolamine + CO2 (R02055, EC 4.1.1.65). Catalysed by phosphatidylserine decarboxylase: EHE19_005910.

## Further reactions
* 1,2-Diacyl-sn-glycerol => Phosphatidate. ATP + 1,2-Diacyl-sn-glycerol <=> ADP + Phosphatidate (R02240, EC 2.7.1.107). Catalysed by diacylglycerol kinase (ATP): EHE19_012100.
* Phosphatidylcholine => Choline phosphate + 1,2-Diacyl-sn-glycerol. Phosphatidylcholine + H2O <=> 1,2-Diacyl-sn-glycerol + Choline phosphate (R01312, EC 3.1.4.3). Catalysed by phospholipase C: EHE19_012230.
* sn-Glycerol 3-phosphate <=> Glycerone phosphate. sn-Glycerol 3-phosphate + NAD+ <=> Glycerone phosphate + NADH + H+ (R00842, EC 1.1.1.94). Catalysed by glycerol-3-phosphate dehydrogenase (NAD(P)+): EHE19_007925.
* 1-Acyl-sn-glycerol 3-phosphate => Phosphatidate. Phosphatidate + CoA <=> 1-Acyl-sn-glycerol 3-phosphate + Acyl-CoA (R02241, EC 2.3.1.51). Catalysed by 1-acyl-sn-glycerol-3-phosphate acyltransferase: EHE19_007475.
* Glycerone phosphate => sn-Glycerol 1-phosphate. sn-Glycerol 1-phosphate + NAD+ <=> Glycerone phosphate + NADH + H+ (R05679, EC 1.1.1.261). Catalysed by glycerol-1-phosphate dehydrogenase [NAD(P)+]: EHE19_004505.
* 2,3-Bis-(O-geranylgeranyl)-sn-glycerol 1-phosphate => 2,3-Bis-(O-phytanyl)-sn-glycerol 1-phosphate. 2,3-Bis-(O-phytanyl)-sn-glycerol 1-phosphate + 8 NAD+ <=> 2,3-Bis-(O-geranylgeranyl)-sn-glycerol 1-phosphate + 8 NADH + 8 H+ (R10325, EC 1.3.1.101). Catalysed by digeranylgeranylglycerophospholipid reductase: EHE19_004620, EHE19_004625.
* 2,3-Bis-(O-geranylgeranyl)-sn-glycerol 1-phosphate => 2,3-Bis-(O-phytanyl)-sn-glycerol 1-phosphate. 2,3-Bis-(O-phytanyl)-sn-glycerol 1-phosphate + 8 NADP+ <=> 2,3-Bis-(O-geranylgeranyl)-sn-glycerol 1-phosphate + 8 NADPH + 8 H+ (R10326, EC 1.3.1.101). Catalysed by digeranylgeranylglycerophospholipid reductase: EHE19_004620, EHE19_004625.
* 2,3-Bis-(O-geranylgeranyl)-sn-glycerol 1-phosphate => 2,3-Bis-(O-phytanyl)-sn-glycerol 1-phosphate. 2,3-Bis-(O-phytanyl)-sn-glycerol 1-phosphate + Acceptor <=> 2,3-Bis-(O-geranylgeranyl)-sn-glycerol 1-phosphate + Reduced acceptor (R10331, EC 1.3.7.11). Catalysed by digeranylgeranylglycerophospholipid reductase: EHE19_004620, EHE19_004625.
* Glycerone phosphate => sn-Glycerol 1-phosphate. sn-Glycerol 1-phosphate + NADP+ <=> Glycerone phosphate + NADPH + H+ (R05680, EC 1.1.1.261). Catalysed by glycerol-1-phosphate dehydrogenase [NAD(P)+]: EHE19_004505.
* sn-Glycerol 3-phosphate <=> Glycerone phosphate. sn-Glycerol 3-phosphate + NADP+ <=> Glycerone phosphate + NADPH + H+ (R00844, EC 1.1.1.94). Catalysed by glycerol-3-phosphate dehydrogenase (NAD(P)+): EHE19_007925.
* sn-Glycerol 3-phosphate <=> Glycerone phosphate. sn-Glycerol 3-phosphate + FAD <=> Glycerone phosphate + FADH2 (R00848, EC 1.1.5.3). Catalysed by glycerol-3-phosphate dehydrogenase: EHE19_008475.
* sn-Glycerol 3-phosphate => 1-Acyl-sn-glycerol 3-phosphate. Acyl phosphate + sn-Glycerol 3-phosphate <=> 1-Acyl-sn-glycerol 3-phosphate + Orthophosphate (R12241, EC 2.3.1.275). Catalysed by acyl phosphate:glycerol-3-phosphate acyltransferase: plsY (EHE19_007920).
* Phosphatidylethanolamine => Ethanolamine phosphate + 1,2-Diacyl-sn-glycerol. Phosphatidylethanolamine + H2O <=> 1,2-Diacyl-sn-glycerol + Ethanolamine phosphate (R02052, EC 3.1.4.3). Catalysed by phospholipase C: EHE19_012230.
* CDP-diacylglycerol => Phosphatidylglycerophosphate. CDP-diacylglycerol + sn-Glycerol 3-phosphate <=> CMP + Phosphatidylglycerophosphate (R01801, EC 2.7.8.5). Catalysed by CDP-diacylglycerol---glycerol-3-phosphate 3-phosphatidyltransferase: pgsA (EHE19_010605), EHE19_013395.
* Phosphatidylglycerophosphate => Phosphatidylglycerol. Phosphatidylglycerophosphate + H2O <=> Phosphatidylglycerol + Orthophosphate (R02029, EC 3.1.3.27). Catalysed by phosphatidylglycerophosphatase: EHE19_010685.
* Phosphatidylglycerol => 1,2-Diacyl-sn-glycerol + 1,2-Diacyl-sn-glycerol. Phosphatidylglycerol + H2O <=> 1,2-Diacyl-sn-glycerol + sn-Glycerol 3-phosphate (R02027, EC 3.1.4.3). Catalysed by phospholipase C: EHE19_012230.
* CDP-diacylglycerol + Phosphatidylglycerol => Cardiolipin. Phosphatidylglycerol + CDP-diacylglycerol <=> Cardiolipin + CMP (R02030, EC 2.7.8.41). Catalysed by cardiolipin synthase (CMP-forming): pgsA (EHE19_013165).
* Phosphatidylglycerol => Cardiolipin. 2 Phosphatidylglycerol <=> Cardiolipin + Glycerol (R07390, EC 2.7.8.-). Catalysed by cardiolipin synthase A/B: cls (EHE19_012075).

## Modules complete in this genome
* Phosphatidylethanolamine (PE) biosynthesis, PA => PS => PE (M00093)
